Glycerophospholipid metabolism in Pilibacter termitis

Class: Membrane lipid metabolism. Proteins placed by automatic annotation (unreviewed entries).

Member: glycerol-3-phosphate dehydrogenase [NAD(P)(+)] (EC 1.1.1.94); glycerol-3-phosphate dehydrogenase (NAD(+)) (EC 1.1.1.8). Genes: gpsA (SAMN02745116_02255, A0A1T4QN33)
  sn-glycerol 3-phosphate + NAD(+) = dihydroxyacetone phosphate + NADH + H(+) [RHEA:11092]
  sn-glycerol 3-phosphate + NADP(+) = dihydroxyacetone phosphate + NADPH + H(+) [RHEA:11096]
